Steroid hormone biosynthesis - Salvelinus namaycush (lake trout)
KEGG pathway snh00140
Organism: Salvelinus namaycush (lake trout) (Eukaryotes > Animals > Fishes > other Teleostei)
Genes are placed on KEGG's reference pathway by orthology. The organism may not use every step.
Class: Metabolism > Lipid metabolism

Steroid hormones derived from cholesterol are a class of biologically active compounds in vertebrates. The cholesterol side-chain cleavage enzyme CYP11A1 catalyzes conversion of cholesterol, a C27 compound, to the first C21 steroid, pregnenolone, which is converted by a bifunctional enzyme complex to the gestagen hormone, progesterone. Pregnenolone and progesterone are the starting materials for the three groups of steroids: C21 steroids of glucocorticoids and mineralocorticoids, C19 steroids of androgens, and C18 steroids of estrogens. (i) Progesterone is converted by hydroxylations at carbons 21 and 11 to corticosterone, which is further modified by hydroxylation and oxydoreduction at carbon 18 to yield aldosterone, a mineralcorticoid. Cortisol, the main glucocorticoid, is formed from 17alpha-hydroxyprogesterone with 11-deoxycortisol as an intermediate. (ii) Male hormone testosterone is formed from pregnenolone by two pathways, delta5 pathway via dehydroepiandrosterone and delta4 pathway via androstenedione. The enzyme CYP17A1 is responsible for the 17,20 lyase and 17alpha-hydroxylase activities in respective pathways. (iii) Female hormones estrone and estradiol are formed from testosterone and 4-androstene-3,17-dione by oxidative removal of the C19 methyl group and subsequent aromatization of ring A. In addition to these three groups, recent studies show that there is another group, termed neurosteroids, synthesized in the brain rather than the peripheral endocrine gland.

[Steroid hormone biosynthesis, cholesterol => pregnenolone => progesterone (module M00107, complete in this genome)]
1. Cholesterol => 20alpha-Hydroxycholesterol. Cholesterol + Oxygen + 2 H+ + 2 Reduced adrenal ferredoxin <=> 20alpha-Hydroxycholesterol + H2O + 2 Oxidized adrenal ferredoxin (R01454, EC 1.14.15.6). Catalysed by cholesterol monooxygenase (side-chain-cleaving): 120042159.
2. 20alpha-Hydroxycholesterol => 20alpha,22beta-Dihydroxycholesterol. 20alpha-Hydroxycholesterol + Oxygen + 2 Reduced adrenal ferredoxin + 2 H+ <=> 20alpha,22beta-Dihydroxycholesterol + H2O + 2 Oxidized adrenal ferredoxin (R04854, EC 1.14.15.6). Catalysed by cholesterol monooxygenase (side-chain-cleaving): 120042159.
3. From the substrate of step 1: Cholesterol => 22(R)-Hydroxycholesterol. Cholesterol + Oxygen + 2 Reduced adrenal ferredoxin + 2 H+ <=> 22(R)-Hydroxycholesterol + H2O + 2 Oxidized adrenal ferredoxin (R02723, EC 1.14.15.6). Catalysed by cholesterol monooxygenase (side-chain-cleaving): 120042159.
4. 22(R)-Hydroxycholesterol => 20alpha,22beta-Dihydroxycholesterol. 22(R)-Hydroxycholesterol + Oxygen + 2 Reduced adrenal ferredoxin + 2 H+ <=> 20alpha,22beta-Dihydroxycholesterol + H2O + 2 Oxidized adrenal ferredoxin (R04855, EC 1.14.15.6). Catalysed by cholesterol monooxygenase (side-chain-cleaving): 120042159.
5. 20alpha,22beta-Dihydroxycholesterol => Pregnenolone. 20alpha,22beta-Dihydroxycholesterol + Oxygen + 2 Reduced adrenal ferredoxin + 2 H+ <=> 4-Methylpentanal + Pregnenolone + 2 H2O + 2 Oxidized adrenal ferredoxin (R03933, EC 1.14.15.6). Catalysed by cholesterol monooxygenase (side-chain-cleaving): 120042159.
6. Pregnenolone <=> Progesterone. Pregnenolone + NAD+ <=> Progesterone + NADH + H+ (R02216, EC 1.1.1.145, 5.3.3.1). Catalysed by 3beta-hydroxy-Delta5-steroid dehydrogenase / steroid Delta-isomerase: hsd3b1 (120058421).

[C19/C18-Steroid hormone biosynthesis, pregnenolone => androstenedione => estrone (module M00110, complete in this genome)]
1. Pregnenolone => 17alpha-Hydroxypregnenolone. Pregnenolone + [Reduced NADPH---hemoprotein reductase] + Oxygen <=> 17alpha-Hydroxypregnenolone + [Oxidized NADPH---hemoprotein reductase] + H2O (R03783, EC 1.14.14.19). Catalysed by steroid 17alpha-monooxygenase / 17alpha-hydroxyprogesterone deacetylase: cyp17a1 (120017914).
2. 17alpha-Hydroxypregnenolone => Dehydroepiandrosterone. 17alpha-Hydroxypregnenolone + [Reduced NADPH---hemoprotein reductase] + Oxygen <=> Dehydroepiandrosterone + Acetate + [Oxidized NADPH---hemoprotein reductase] + H2O (R08517, EC 1.14.14.32). Catalysed by steroid 17alpha-monooxygenase / 17alpha-hydroxyprogesterone deacetylase: cyp17a1.
3. Dehydroepiandrosterone => Androstenedione. Dehydroepiandrosterone + NAD+ <=> Androstenedione + NADH + H+ (R01837, EC 1.1.1.145, 5.3.3.1). Catalysed by 3beta-hydroxy-Delta5-steroid dehydrogenase / steroid Delta-isomerase: hsd3b1.
4. Androstenedione => 19-Hydroxyandrost-4-ene-3,17-dione. Androstenedione + [Reduced NADPH---hemoprotein reductase] + Oxygen <=> 19-Hydroxyandrost-4-ene-3,17-dione + [Oxidized NADPH---hemoprotein reductase] + H2O (R01840, EC 1.14.14.14). Catalysed by aromatase: 120048793, 120048801, cyp19a1b (120052328).
5. 19-Hydroxyandrost-4-ene-3,17-dione => 19-Oxoandrost-4-ene-3,17-dione. 19-Hydroxyandrost-4-ene-3,17-dione + [Reduced NADPH---hemoprotein reductase] + Oxygen <=> 19-Oxoandrost-4-ene-3,17-dione + [Oxidized NADPH---hemoprotein reductase] + 2 H2O (R04759, EC 1.14.14.14). Catalysed by aromatase: 120048793, 120048801, cyp19a1b.
6. 19-Oxoandrost-4-ene-3,17-dione => Estrone. 19-Oxoandrost-4-ene-3,17-dione + Oxygen + [Reduced NADPH---hemoprotein reductase] <=> Estrone + Formate + [Oxidized NADPH---hemoprotein reductase] + H2O (R02351, EC 1.14.14.14). Catalysed by aromatase: 120048793, 120048801, cyp19a1b.

[C19-Steroid hormone biosynthesis, pregnenolone => testosterone => dihydrotestosterone (module M00976, complete in this genome)]
1. Pregnenolone => 17alpha-Hydroxypregnenolone. Reaction R03783 (cyp17a1), as in step 1 of module M00110.
2. 17alpha-Hydroxypregnenolone => Dehydroepiandrosterone. Reaction R08517 (cyp17a1), as in step 2 of module M00110.
3. Dehydroepiandrosterone => Androstenedione. Reaction R01837 (hsd3b1), as in step 3 of module M00110.
4. Androstenedione <=> Testosterone. Testosterone + NAD+ <=> Androstenedione + NADH + H+ (R01836, EC 1.1.1.239). Catalysed by 17beta-estradiol 17-dehydrogenase / 3alpha(17beta)-hydroxysteroid dehydrogenase (NAD+): hsd17b2 (120066711); 17beta-estradiol 17-dehydrogenase / 3alpha(17beta)-hydroxysteroid dehydrogenase (NAD+) / 3-oxoacyl-[acyl-carrier protein] reductase alpha subunit: hsd17b8 (120027350). Alternatively: Testosterone + NADP+ <=> Androstenedione + NADPH + H+ (R01838, EC 1.1.1.64). Catalysed by testosterone 17beta-dehydrogenase (NADP+): 120063373, 120055107.
5. Testosterone => Dihydrotestosterone. Dihydrotestosterone + NADP+ <=> Testosterone + NADPH + H+ (R02497, EC 1.3.1.22). Catalysed by 3-oxo-5-alpha-steroid 4-dehydrogenase 1: srd5a1 (120022715); 3-oxo-5-alpha-steroid 4-dehydrogenase 2: 120032859, 120027036; 3-oxo-5-alpha-steroid 4-dehydrogenase 3 / polyprenol reductase: srd5a3 (120052585).

[C21-Steroid hormone biosynthesis, progesterone => cortisol/cortisone (module M00109, complete in this genome)]
1. Progesterone => 17alpha-Hydroxyprogesterone. Progesterone + [Reduced NADPH---hemoprotein reductase] + Oxygen <=> 17alpha-Hydroxyprogesterone + [Oxidized NADPH---hemoprotein reductase] + H2O (R02211, EC 1.14.14.19). Catalysed by steroid 17alpha-monooxygenase / 17alpha-hydroxyprogesterone deacetylase: cyp17a1.
2. 17alpha-Hydroxyprogesterone => 11-Deoxycortisol. 17alpha-Hydroxyprogesterone + [Reduced NADPH---hemoprotein reductase] + Oxygen <=> 11-Deoxycortisol + [Oxidized NADPH---hemoprotein reductase] + H2O (R03326, EC 1.14.14.16). Catalysed by steroid 21-monooxygenase: cyp21a2 (120036659).
3. 11-Deoxycortisol => Cortisol. 11-Deoxycortisol + 2 Reduced ferredoxin + Oxygen + 2 H+ <=> Cortisol + 2 Oxidized ferredoxin + H2O (R02843, EC 1.14.15.4). Catalysed by steroid 11beta-monooxygenase: 120047273.
4. Cortisol => Cortisone. Cortisol + NADP+ <=> Cortisone + NADPH + H+ (R02836, EC 1.1.1.146). Catalysed by corticosteroid 11-beta-dehydrogenase isozyme 1: 120051791, 120055190, hsd11b1lb (120055610).

[C19-Steroid hormone biosynthesis (androgen backdoor pathway), pregnenolone => androsterone => dihydrotestosterone (module M00977, partly present)]
1. Pregnenolone => 17alpha-Hydroxypregnenolone. Reaction R03783 (cyp17a1), as in step 1 of module M00110.
2. 17alpha-Hydroxypregnenolone <=> 17alpha-Hydroxyprogesterone. 17alpha-Hydroxypregnenolone + NAD+ <=> 17alpha-Hydroxyprogesterone + NADH + H+ (R03327, EC 1.1.1.145, 5.3.3.1). Catalysed by 3beta-hydroxy-Delta5-steroid dehydrogenase / steroid Delta-isomerase: hsd3b1.
3. 17alpha-Hydroxyprogesterone => 5alpha-Pregnan-17alpha-ol-3,20-dione. 5alpha-Pregnan-17alpha-ol-3,20-dione + NADP+ <=> 17alpha-Hydroxyprogesterone + NADPH + H+ (R13215, EC 1.3.1.22). Catalysed by 3-oxo-5-alpha-steroid 4-dehydrogenase 1: srd5a1.
4. 5alpha-Pregnan-17alpha-ol-3,20-dione => 5alpha-Pregnane-3alpha,17alpha-diol-20-one. Reaction R13216 or R13217. No gene is listed for this step.
5. 5alpha-Pregnane-3alpha,17alpha-diol-20-one => Androsterone. 5alpha-Pregnane-3alpha,17alpha-diol-20-one + [Reduced NADPH---hemoprotein reductase] + Oxygen <=> Androsterone + Acetate + [Oxidized NADPH---hemoprotein reductase] + H2O (R13218, EC 1.14.14.32). Catalysed by steroid 17alpha-monooxygenase / 17alpha-hydroxyprogesterone deacetylase: cyp17a1.
6. Androsterone => Androstan-3alpha,17beta-diol. Androsterone + NADPH + H+ <=> Androstan-3alpha,17beta-diol + NADP+ (R13219, EC 1.1.1.64). Catalysed by testosterone 17beta-dehydrogenase (NADP+): 120063373, 120055107.
7. Androstan-3alpha,17beta-diol => Dihydrotestosterone. Reaction R04330 or R08963. No gene is listed for this step.

[C21-Steroid hormone biosynthesis, progesterone => corticosterone/aldosterone (module M00108, partly present)]
1. Progesterone => 11-Deoxycorticosterone. Progesterone + [Reduced NADPH---hemoprotein reductase] + Oxygen <=> 11-Deoxycorticosterone + [Oxidized NADPH---hemoprotein reductase] + H2O (R02213, EC 1.14.14.16). Catalysed by steroid 21-monooxygenase: cyp21a2.
2. 11-Deoxycorticosterone => Corticosterone. 11-Deoxycorticosterone + 2 Reduced ferredoxin + Oxygen + 2 H+ <=> Corticosterone + 2 Oxidized ferredoxin + H2O (R03851, EC 1.14.15.4). Catalysed by steroid 11beta-monooxygenase: 120047273.
3. Corticosterone => 18-Hydroxycorticosterone. Reaction R03262. No gene is listed for this step.
4. 18-Hydroxycorticosterone => Aldosterone. Reaction R03263. No gene is listed for this step.

[Further reactions]
  Pregnenolone => 21-Hydroxypregnenolone. Pregnenolone + [Reduced NADPH---hemoprotein reductase] + Oxygen <=> 21-Hydroxypregnenolone + [Oxidized NADPH---hemoprotein reductase] + H2O (R03784, EC 1.14.14.16). Catalysed by steroid 21-monooxygenase: cyp21a2.
  21-Hydroxypregnenolone => 11-Deoxycorticosterone. 21-Hydroxypregnenolone + NAD+ <=> 11-Deoxycorticosterone + NADH + H+ (R04163, EC 1.1.1.145, 5.3.3.1). Catalysed by 3beta-hydroxy-Delta5-steroid dehydrogenase / steroid Delta-isomerase: hsd3b1.
  11-Deoxycorticosterone => 5alpha-Dihydrodeoxycorticosterone. 11-Deoxycorticosterone + NADPH + H+ <=> 5alpha-Dihydrodeoxycorticosterone + NADP+ (R08954, EC 1.3.1.22). Catalysed by 3-oxo-5-alpha-steroid 4-dehydrogenase 1: srd5a1; 3-oxo-5-alpha-steroid 4-dehydrogenase 2: 120032859, 120027036; 3-oxo-5-alpha-steroid 4-dehydrogenase 3 / polyprenol reductase: srd5a3.
  Pregnenolone => 3beta-Hydroxypregn-5-en-20-one sulfate. Pregnenolone + Sulfate <=> 3beta-Hydroxypregn-5-en-20-one sulfate + H2O (R08942, EC 3.1.6.2). Catalysed by steryl-sulfatase: sts (120033393).
  Pregnenolone => 7alpha-Hydroxypregnenolone. Pregnenolone + NADPH + H+ + Oxygen <=> 7alpha-Hydroxypregnenolone + NADP+ + H2O (R08943, EC 1.14.14.29). Catalysed by 25/26-hydroxycholesterol 7alpha-hydroxylase: 120020376, cyp7b1 (120055909).
  Pregnenolone => 3beta-Hydroxypregn-5-en-20-one sulfate. Pregnenolone + 3'-Phosphoadenylyl sulfate <=> 3beta-Hydroxypregn-5-en-20-one sulfate + Adenosine 3',5'-bisphosphate (R08978, EC 2.8.2.2). Catalysed by alcohol sulfotransferase: 120031105, 120031110, 120031207, 120029754.
  17alpha-Hydroxypregnenolone => 17alpha,21-Dihydroxypregnenolone. 17alpha-Hydroxypregnenolone + [Reduced NADPH---hemoprotein reductase] + Oxygen <=> 17alpha,21-Dihydroxypregnenolone + [Oxidized NADPH---hemoprotein reductase] + H2O (R04675, EC 1.14.14.16). Catalysed by steroid 21-monooxygenase: cyp21a2.
  17alpha,21-Dihydroxypregnenolone => 11-Deoxycortisol. 11-Deoxycortisol + H+ + NADH <=> 17alpha,21-Dihydroxypregnenolone + NAD+ (R04849, EC 1.1.1.145, 5.3.3.1). Catalysed by 3beta-hydroxy-Delta5-steroid dehydrogenase / steroid Delta-isomerase: hsd3b1.
  17alpha,21-Dihydroxypregnenolone => 11beta,17alpha,21-Trihydroxypregnenolone. 17alpha,21-Dihydroxypregnenolone + 2 Reduced ferredoxin + Oxygen + 2 H+ <=> 11beta,17alpha,21-Trihydroxypregnenolone + 2 Oxidized ferredoxin + H2O (R04850, EC 1.14.15.4). Catalysed by steroid 11beta-monooxygenase: 120047273.
  11beta,17alpha,21-Trihydroxypregnenolone => Cortisol. Cortisol + H+ + NADH <=> 11beta,17alpha,21-Trihydroxypregnenolone + NAD+ (R02840, EC 1.1.1.145, 5.3.3.1). Catalysed by 3beta-hydroxy-Delta5-steroid dehydrogenase / steroid Delta-isomerase: hsd3b1.
  Cortisol => Dihydrocortisol. Dihydrocortisol + NADP+ <=> Cortisol + NADPH + H+ (R02841, EC 1.3.1.3). Catalysed by 3-oxo-5-beta-steroid 4-dehydrogenase: 120066149.
  11beta-Hydroxyandrost-4-ene-3,17-dione => Adrenosterone. 11beta-Hydroxyandrost-4-ene-3,17-dione + NADP+ <=> Adrenosterone + NADPH + H+ (R04758, EC 1.1.1.146). Catalysed by corticosteroid 11-beta-dehydrogenase isozyme 1: 120051791, 120055190, hsd11b1lb.
  11beta-Hydroxyandrost-4-ene-3,17-dione => 11beta,17beta-Dihydroxy-4-androsten-3-one. 11beta,17beta-Dihydroxy-4-androsten-3-one + NAD+ <=> 11beta-Hydroxyandrost-4-ene-3,17-dione + NADH + H+ (R08945, EC 1.1.1.62). Catalysed by 17beta-estradiol 17-dehydrogenase: 120044535, 120034449; 17beta-estradiol 17-dehydrogenase / very-long-chain 3-oxoacyl-CoA reductase: hsd17b12b (120049888), hsd20b2 (120057113), hsd17b12a (120066617); 17beta-estradiol 17-dehydrogenase / 3alpha(17beta)-hydroxysteroid dehydrogenase (NAD+): hsd17b2; 17beta-estradiol 17-dehydrogenase / 3alpha(17beta)-hydroxysteroid dehydrogenase (NAD+) / 3-oxoacyl-[acyl-carrier protein] reductase alpha subunit: hsd17b8; 17beta-estradiol 17-dehydrogenase / 3beta-hydroxysteroid 3-dehydrogenase: hsd17b7 (120055749).
  11beta-Hydroxyandrost-4-ene-3,17-dione => 11beta,17beta-Dihydroxy-4-androsten-3-one. 11beta,17beta-Dihydroxy-4-androsten-3-one + NADP+ <=> 11beta-Hydroxyandrost-4-ene-3,17-dione + NADPH + H+ (R08980, EC 1.1.1.62). Catalysed by 17beta-estradiol 17-dehydrogenase: 120044535, 120034449; 17beta-estradiol 17-dehydrogenase / very-long-chain 3-oxoacyl-CoA reductase: hsd17b12b, hsd20b2, hsd17b12a; 17beta-estradiol 17-dehydrogenase / 3alpha(17beta)-hydroxysteroid dehydrogenase (NAD+): hsd17b2; 17beta-estradiol 17-dehydrogenase / 3alpha(17beta)-hydroxysteroid dehydrogenase (NAD+) / 3-oxoacyl-[acyl-carrier protein] reductase alpha subunit: hsd17b8; 17beta-estradiol 17-dehydrogenase / 3beta-hydroxysteroid 3-dehydrogenase: hsd17b7.
  17alpha-Hydroxyprogesterone => 21-Deoxycortisol. 17alpha-Hydroxyprogesterone + 2 Reduced ferredoxin + Oxygen + 2 H+ <=> 21-Deoxycortisol + 2 Oxidized ferredoxin + H2O (R03329, EC 1.14.15.4). Catalysed by steroid 11beta-monooxygenase: 120047273.
  21-Deoxycortisol => Cortisol. 21-Deoxycortisol + [Reduced NADPH---hemoprotein reductase] + Oxygen <=> Cortisol + [Oxidized NADPH---hemoprotein reductase] + H2O (R02838, EC 1.14.14.16). Catalysed by steroid 21-monooxygenase: cyp21a2.
  21-Deoxycortisol => 11beta-Hydroxyandrost-4-ene-3,17-dione. 21-Deoxycortisol + [Reduced NADPH---hemoprotein reductase] + Oxygen <=> 11beta-Hydroxyandrost-4-ene-3,17-dione + Acetate + [Oxidized NADPH---hemoprotein reductase] + H2O (R13460, EC 1.14.14.32). Catalysed by steroid 17alpha-monooxygenase / 17alpha-hydroxyprogesterone deacetylase: cyp17a1.
  17alpha-Hydroxyprogesterone => Androstenedione. 17alpha-Hydroxyprogesterone + [Reduced NADPH---hemoprotein reductase] + Oxygen <=> Androstenedione + Acetate + [Oxidized NADPH---hemoprotein reductase] + H2O (R08518, EC 1.14.14.32). Catalysed by steroid 17alpha-monooxygenase / 17alpha-hydroxyprogesterone deacetylase: cyp17a1.
  Androstenedione => 5beta-Androstane-3,17-dione. 5beta-Androstane-3,17-dione + NADP+ <=> H+ + NADPH + Androstenedione (R01835, EC 1.3.1.3). Catalysed by 3-oxo-5-beta-steroid 4-dehydrogenase: 120066149.
  Etiocholanolone => Etiocholan-3alpha-ol-17-one 3-glucuronide. Etiocholanolone + UDP-glucuronate <=> Etiocholan-3alpha-ol-17-one 3-glucuronide + UDP (R04352, EC 2.4.1.17). Catalysed by glucuronosyltransferase: 120020664, ugt5g2 (120021028), 120030447, 120025251, 120025253, 120025256, 120045119, 120046357, 120046577, 120049604, 120063118, 120056821, 120051164, 120057699, 120064326, 120064404, 120066452, ugt5e1 (120061240), 120025254, 120025905, 120042624, 120046563, 120046571.
  Androstenedione => 11beta-Hydroxyandrost-4-ene-3,17-dione. 2 Reduced adrenal ferredoxin + Androstenedione + Oxygen + 2 H+ <=> 11beta-Hydroxyandrost-4-ene-3,17-dione + 2 Oxidized adrenal ferredoxin + H2O (R02725, EC 1.14.15.4). Catalysed by steroid 11beta-monooxygenase: 120047273.
  Androstenedione => 5alpha-Androstane-3,17-dione. 5alpha-Androstane-3,17-dione + NADP+ <=> Androstenedione + NADPH + H+ (R10242, EC 1.3.1.22). Catalysed by 3-oxo-5-alpha-steroid 4-dehydrogenase 1: srd5a1; 3-oxo-5-alpha-steroid 4-dehydrogenase 2: 120032859, 120027036; 3-oxo-5-alpha-steroid 4-dehydrogenase 3 / polyprenol reductase: srd5a3.
  Androsterone => Androsterone glucuronide. Androsterone + UDP-glucuronate <=> Androsterone glucuronide + UDP (R02478, EC 2.4.1.17). Catalysed by glucuronosyltransferase: 120020664, ugt5g2, 120030447, 120025251, 120025253, 120025256, 120045119, 120046357, 120046577, 120049604, 120063118, 120056821, 120051164, 120057699, 120064326, 120064404, 120066452, ugt5e1, 120025254, 120025905, 120042624, 120046563, 120046571.
  5alpha-Androstane-3,17-dione => Dihydrotestosterone. 5alpha-Androstane-3,17-dione + NADPH + H+ <=> Dihydrotestosterone + NADP+ (R13220, EC 1.1.1.64). Catalysed by testosterone 17beta-dehydrogenase (NADP+): 120063373, 120055107.
  Cholesterol => Cholesterol sulfate. Cholesterol + Sulfate <=> Cholesterol sulfate + H2O (R08941, EC 3.1.6.2). Catalysed by steryl-sulfatase: sts.
  Cholesterol => Cholesterol sulfate. Cholesterol + 3'-Phosphoadenylyl sulfate <=> Cholesterol sulfate + Adenosine 3',5'-bisphosphate (R08977, EC 2.8.2.2). Catalysed by alcohol sulfotransferase: 120031105, 120031110, 120031207, 120029754.
  20alpha-Hydroxycholesterol => 17alpha,20alpha-Dihydroxycholesterol. 20alpha-Hydroxycholesterol + [Reduced NADPH---hemoprotein reductase] + Oxygen <=> 17alpha,20alpha-Dihydroxycholesterol + [Oxidized NADPH---hemoprotein reductase] + H2O (R04853, EC 1.14.14.19). Catalysed by steroid 17alpha-monooxygenase / 17alpha-hydroxyprogesterone deacetylase: cyp17a1.
  17alpha,20alpha-Dihydroxycholesterol => 4-Methylpentanal + 17alpha-Hydroxypregnenolone. 17alpha,20alpha-Dihydroxycholesterol + 2 Oxygen + 4 H+ + 4 Reduced adrenal ferredoxin <=> 17alpha-Hydroxypregnenolone + 4-Methylpentanal + 3 H2O + 4 Oxidized adrenal ferredoxin (R04676, EC 1.14.15.6). Catalysed by cholesterol monooxygenase (side-chain-cleaving): 120042159.
  Progesterone => 5alpha-Pregnane-3,20-dione. 5alpha-Pregnane-3,20-dione + NADP+ <=> Progesterone + NADPH + H+ (R02208, EC 1.3.1.22). Catalysed by 3-oxo-5-alpha-steroid 4-dehydrogenase 1: srd5a1; 3-oxo-5-alpha-steroid 4-dehydrogenase 2: 120032859, 120027036; 3-oxo-5-alpha-steroid 4-dehydrogenase 3 / polyprenol reductase: srd5a3.
  Allopregnanolone => 5alpha-Pregnane-3alpha,17alpha-diol-20-one. Allopregnanolone + [Reduced NADPH---hemoprotein reductase] + Oxygen <=> 5alpha-Pregnane-3alpha,17alpha-diol-20-one + [Oxidized NADPH---hemoprotein reductase] + H2O (R13213, EC 1.14.14.19). Catalysed by steroid 17alpha-monooxygenase / 17alpha-hydroxyprogesterone deacetylase: cyp17a1.
  5alpha-Pregnane-3,20-dione => 5alpha-Pregnan-17alpha-ol-3,20-dione. 5alpha-Pregnane-3,20-dione + [Reduced NADPH---hemoprotein reductase] + Oxygen <=> 5alpha-Pregnan-17alpha-ol-3,20-dione + [Oxidized NADPH---hemoprotein reductase] + H2O (R13212, EC 1.14.14.19). Catalysed by steroid 17alpha-monooxygenase / 17alpha-hydroxyprogesterone deacetylase: cyp17a1.
  Progesterone <=> 5beta-Pregnane-3,20-dione. 5beta-Pregnane-3,20-dione + Acceptor <=> Progesterone + Reduced acceptor (R02215, EC 1.3.99.6). Catalysed by 3-oxo-5-beta-steroid 4-dehydrogenase: 120066149.
  Progesterone => 11beta-Hydroxyprogesterone. Progesterone + 2 Reduced ferredoxin + Oxygen + 2 H+ <=> 11beta-Hydroxyprogesterone + 2 Oxidized ferredoxin + H2O (R02218, EC 1.14.15.4). Catalysed by steroid 11beta-monooxygenase: 120047273.
  11beta-Hydroxyprogesterone => Corticosterone. 11beta-Hydroxyprogesterone + [Reduced NADPH---hemoprotein reductase] + Oxygen <=> Corticosterone + [Oxidized NADPH---hemoprotein reductase] + H2O (R03849, EC 1.14.14.16). Catalysed by steroid 21-monooxygenase: cyp21a2.
  Corticosterone => 11-Dehydrocorticosterone. Corticosterone + NADP+ <=> 11-Dehydrocorticosterone + NADPH + H+ (R03848, EC 1.1.1.146). Catalysed by corticosteroid 11-beta-dehydrogenase isozyme 1: 120051791, 120055190, hsd11b1lb.
  11beta-Hydroxyprogesterone => 21-Deoxycortisol. 21-Deoxycortisol + [Oxidized NADPH---hemoprotein reductase] + H2O <=> 11beta-Hydroxyprogesterone + [Reduced NADPH---hemoprotein reductase] + Oxygen (R04852, EC 1.14.14.19). Catalysed by steroid 17alpha-monooxygenase / 17alpha-hydroxyprogesterone deacetylase: cyp17a1.
  Progesterone => 5beta-Pregnane-3,20-dione. Progesterone + NADPH + H+ <=> 5beta-Pregnane-3,20-dione + NADP+ (R02219, EC 1.3.1.3). Catalysed by 3-oxo-5-beta-steroid 4-dehydrogenase: 120066149.
  Dehydroepiandrosterone => Dehydroepiandrosterone sulfate. 3'-Phosphoadenylyl sulfate + Dehydroepiandrosterone <=> Adenosine 3',5'-bisphosphate + Dehydroepiandrosterone sulfate (R03405, EC 2.8.2.2). Catalysed by alcohol sulfotransferase: 120031105, 120031110, 120031207, 120029754.
  Dehydroepiandrosterone sulfate => Dehydroepiandrosterone. Dehydroepiandrosterone sulfate + H2O <=> Dehydroepiandrosterone + Sulfate (R03404, EC 3.1.6.2). Catalysed by steryl-sulfatase: sts.
  Androstenediol => Testosterone. Testosterone + H+ + NADH <=> Androstenediol + NAD+ (R02499, EC 1.1.1.145, 5.3.3.1). Catalysed by 3beta-hydroxy-Delta5-steroid dehydrogenase / steroid Delta-isomerase: hsd3b1.
  Testosterone => 5beta-Dihydrotestosterone. 5beta-Dihydrotestosterone + NADP+ <=> Testosterone + NADPH + H+ (R02498, EC 1.3.1.3). Catalysed by 3-oxo-5-beta-steroid 4-dehydrogenase: 120066149.
  Testosterone => 19-Hydroxytestosterone. Testosterone + [Reduced NADPH---hemoprotein reductase] + Oxygen <=> 19-Hydroxytestosterone + [Oxidized NADPH---hemoprotein reductase] + H2O (R02501, EC 1.14.14.14). Catalysed by aromatase: 120048793, 120048801, cyp19a1b.
  19-Hydroxytestosterone => 19-Oxotestosterone. 19-Hydroxytestosterone + [Reduced NADPH---hemoprotein reductase] + Oxygen <=> 19-Oxotestosterone + [Oxidized NADPH---hemoprotein reductase] + 2 H2O (R04761, EC 1.14.14.14). Catalysed by aromatase: 120048793, 120048801, cyp19a1b.
  19-Oxotestosterone => Estradiol-17beta. 19-Oxotestosterone + Oxygen + [Reduced NADPH---hemoprotein reductase] <=> Estradiol-17beta + Formate + [Oxidized NADPH---hemoprotein reductase] + H2O (R03087, EC 1.14.14.14). Catalysed by aromatase: 120048793, 120048801, cyp19a1b.
  Estradiol-17beta <=> Estrone. Estradiol-17beta + NAD+ <=> Estrone + NADH + H+ (R02352, EC 1.1.1.62). Catalysed by 17beta-estradiol 17-dehydrogenase: 120044535, 120034449; 17beta-estradiol 17-dehydrogenase / very-long-chain 3-oxoacyl-CoA reductase: hsd17b12b, hsd20b2, hsd17b12a; 17beta-estradiol 17-dehydrogenase / 3alpha(17beta)-hydroxysteroid dehydrogenase (NAD+): hsd17b2; 17beta-estradiol 17-dehydrogenase / 3alpha(17beta)-hydroxysteroid dehydrogenase (NAD+) / 3-oxoacyl-[acyl-carrier protein] reductase alpha subunit: hsd17b8; 17beta-estradiol 17-dehydrogenase / 3beta-hydroxysteroid 3-dehydrogenase: hsd17b7.
  2-Hydroxyestrone => 2-Methoxyestrone. 2-Hydroxyestrone + S-Adenosyl-L-methionine <=> 2-Methoxyestrone + S-Adenosyl-L-homocysteine (R04762, EC 2.1.1.6). Catalysed by catechol O-methyltransferase: comtb (120024915), tomt (120028328), 120064891, comta (120061408).
  2-Methoxyestrone => 2-Methoxyestrone 3-glucuronide. 2-Methoxyestrone + UDP-glucuronate <=> 2-Methoxyestrone 3-glucuronide + UDP (R04353, EC 2.4.1.17). Catalysed by glucuronosyltransferase: 120020664, ugt5g2, 120030447, 120025251, 120025253, 120025256, 120045119, 120046357, 120046577, 120049604, 120063118, 120056821, 120051164, 120057699, 120064326, 120064404, 120066452, ugt5e1, 120025254, 120025905, 120042624, 120046563, 120046571.
  Estrone => 16alpha-Hydroxyestrone. Estrone + H+ + Oxygen + NADPH <=> 16alpha-Hydroxyestrone + NADP+ + H2O (R02356, EC 1.14.14.1). Catalysed by cytochrome P450 family 3 subfamily A: 120042124, 120042129, 120042130, 120042131, 120042132, 120042133, 120061442.
  Estrone => Estrone glucuronide. Estrone + UDP-glucuronate <=> Estrone glucuronide + UDP (R02358, EC 2.4.1.17). Catalysed by glucuronosyltransferase: 120020664, ugt5g2, 120030447, 120025251, 120025253, 120025256, 120045119, 120046357, 120046577, 120049604, 120063118, 120056821, 120051164, 120057699, 120064326, 120064404, 120066452, ugt5e1, 120025254, 120025905, 120042624, 120046563, 120046571.
  Estradiol-17beta <=> Estrone. Estradiol-17beta + NADP+ <=> Estrone + NADPH + H+ (R02353, EC 1.1.1.62). Catalysed by 17beta-estradiol 17-dehydrogenase: 120044535, 120034449; 17beta-estradiol 17-dehydrogenase / very-long-chain 3-oxoacyl-CoA reductase: hsd17b12b, hsd20b2, hsd17b12a; 17beta-estradiol 17-dehydrogenase / 3alpha(17beta)-hydroxysteroid dehydrogenase (NAD+): hsd17b2; 17beta-estradiol 17-dehydrogenase / 3alpha(17beta)-hydroxysteroid dehydrogenase (NAD+) / 3-oxoacyl-[acyl-carrier protein] reductase alpha subunit: hsd17b8; 17beta-estradiol 17-dehydrogenase / 3beta-hydroxysteroid 3-dehydrogenase: hsd17b7.
  Estradiol-17beta => 2-Hydroxyestradiol. Estradiol-17beta + H+ + Oxygen + NADH <=> 2-Hydroxyestradiol + NAD+ + H2O (R03088, EC 1.14.14.1). Catalysed by cytochrome P450 family 1 subfamily B1: 120017899, 120045592.
  2-Hydroxyestradiol => 2-Methoxy-17beta-estradiol. 2-Hydroxyestradiol + S-Adenosyl-L-methionine <=> 2-Methoxy-17beta-estradiol + S-Adenosyl-L-homocysteine (R04764, EC 2.1.1.6). Catalysed by catechol O-methyltransferase: comtb, tomt, 120064891, comta.
  2-Methoxy-17beta-estradiol => 2-Methoxy-estradiol-17beta 3-glucuronide. 2-Methoxy-17beta-estradiol + UDP-glucuronate <=> 2-Methoxy-estradiol-17beta 3-glucuronide + UDP (R04354, EC 2.4.1.17). Catalysed by glucuronosyltransferase: 120020664, ugt5g2, 120030447, 120025251, 120025253, 120025256, 120045119, 120046357, 120046577, 120049604, 120063118, 120056821, 120051164, 120057699, 120064326, 120064404, 120066452, ugt5e1, 120025254, 120025905, 120042624, 120046563, 120046571.
  Estriol <=> 16alpha-Hydroxyestrone. Estriol + NAD+ <=> 16alpha-Hydroxyestrone + NADH + H+ (R04681, EC 1.1.1.62). Catalysed by 17beta-estradiol 17-dehydrogenase: 120044535, 120034449; 17beta-estradiol 17-dehydrogenase / very-long-chain 3-oxoacyl-CoA reductase: hsd17b12b, hsd20b2, hsd17b12a; 17beta-estradiol 17-dehydrogenase / 3alpha(17beta)-hydroxysteroid dehydrogenase (NAD+): hsd17b2; 17beta-estradiol 17-dehydrogenase / 3alpha(17beta)-hydroxysteroid dehydrogenase (NAD+) / 3-oxoacyl-[acyl-carrier protein] reductase alpha subunit: hsd17b8; 17beta-estradiol 17-dehydrogenase / 3beta-hydroxysteroid 3-dehydrogenase: hsd17b7.
  Estriol <=> 16alpha-Hydroxyestrone. Estriol + NADP+ <=> 16alpha-Hydroxyestrone + NADPH + H+ (R04682, EC 1.1.1.62). Catalysed by 17beta-estradiol 17-dehydrogenase: 120044535, 120034449; 17beta-estradiol 17-dehydrogenase / very-long-chain 3-oxoacyl-CoA reductase: hsd17b12b, hsd20b2, hsd17b12a; 17beta-estradiol 17-dehydrogenase / 3alpha(17beta)-hydroxysteroid dehydrogenase (NAD+): hsd17b2; 17beta-estradiol 17-dehydrogenase / 3alpha(17beta)-hydroxysteroid dehydrogenase (NAD+) / 3-oxoacyl-[acyl-carrier protein] reductase alpha subunit: hsd17b8; 17beta-estradiol 17-dehydrogenase / 3beta-hydroxysteroid 3-dehydrogenase: hsd17b7.
  Estriol => 16-Glucuronide-estriol. UDP-glucuronate + Estriol <=> UDP + 16-Glucuronide-estriol (R04683, EC 2.4.1.17). Catalysed by glucuronosyltransferase: 120020664, ugt5g2, 120030447, 120025251, 120025253, 120025256, 120045119, 120046357, 120046577, 120049604, 120063118, 120056821, 120051164, 120057699, 120064326, 120064404, 120066452, ugt5e1, 120025254, 120025905, 120042624, 120046563, 120046571.
  Estradiol-17beta => 2-Hydroxyestradiol. Estradiol-17beta + H+ + Oxygen + NADPH <=> 2-Hydroxyestradiol + NADP+ + H2O (R03090, EC 1.14.14.1). Catalysed by cytochrome P450 family 1 subfamily B1: 120017899, 120045592.
  Estradiol-17beta => Estradiol-17beta 3-glucuronide. Estradiol-17beta + UDP-glucuronate <=> Estradiol-17beta 3-glucuronide + UDP (R03091, EC 2.4.1.17). Catalysed by glucuronosyltransferase: 120020664, ugt5g2, 120030447, 120025251, 120025253, 120025256, 120045119, 120046357, 120046577, 120049604, 120063118, 120056821, 120051164, 120057699, 120064326, 120064404, 120066452, ugt5e1, 120025254, 120025905, 120042624, 120046563, 120046571.
  Testosterone => Testosterone glucuronide. Testosterone + UDP-glucuronate <=> Testosterone glucuronide + UDP (R02502, EC 2.4.1.17). Catalysed by glucuronosyltransferase: 120020664, ugt5g2, 120030447, 120025251, 120025253, 120025256, 120045119, 120046357, 120046577, 120049604, 120063118, 120056821, 120051164, 120057699, 120064326, 120064404, 120066452, ugt5e1, 120025254, 120025905, 120042624, 120046563, 120046571.
  Dehydroepiandrosterone <=> 16alpha-Hydroxydehydroepiandrosterone. Dehydroepiandrosterone + H+ + Oxygen + NADPH <=> 16alpha-Hydroxydehydroepiandrosterone + NADP+ + H2O (R03408, EC 1.14.14.1). Catalysed by cytochrome P450 family 3 subfamily A: 120042124, 120042129, 120042130, 120042131, 120042132, 120042133, 120061442.
  16alpha-Hydroxydehydroepiandrosterone => 16alpha-Hydroxyandrost-4-ene-3,17-dione. 16alpha-Hydroxyandrost-4-ene-3,17-dione + H+ + NADH <=> 16alpha-Hydroxydehydroepiandrosterone + NAD+ (R04678, EC 1.1.1.145, 5.3.3.1). Catalysed by 3beta-hydroxy-Delta5-steroid dehydrogenase / steroid Delta-isomerase: hsd3b1.
  Dehydroepiandrosterone => 7alpha-Hydroxydehydroepiandrosterone. Dehydroepiandrosterone + Oxygen + [Reduced NADPH---hemoprotein reductase] <=> 7alpha-Hydroxydehydroepiandrosterone + [Oxidized NADPH---hemoprotein reductase] + H2O (R08961, EC 1.14.14.23). Catalysed by cholesterol 7alpha-monooxygenase: 120020428, 120055841.
  Aldosterone => 11beta,21-Dihydroxy-3,20-oxo-5beta-pregnan-18-al. 11beta,21-Dihydroxy-3,20-oxo-5beta-pregnan-18-al + NADP+ <=> Aldosterone + NADPH + H+ (R03713, EC 1.3.1.3). Catalysed by 3-oxo-5-beta-steroid 4-dehydrogenase: 120066149.
  Cortisone => 17alpha,21-Dihydroxy-5beta-pregnane-3,11,20-trione. 17alpha,21-Dihydroxy-5beta-pregnane-3,11,20-trione + NADP+ <=> Cortisone + NADPH + H+ (R02893, EC 1.3.1.3). Catalysed by 3-oxo-5-beta-steroid 4-dehydrogenase: 120066149.
  Tetrahydrocorticosterone => 3alpha,21-Dihydroxy-5beta-pregnane-11,20-dione. Tetrahydrocorticosterone + NADP+ <=> 3alpha,21-Dihydroxy-5beta-pregnane-11,20-dione + NADPH + H+ (R04840, EC 1.1.1.146). Catalysed by corticosteroid 11-beta-dehydrogenase isozyme 1: 120051791, 120055190, hsd11b1lb.

[Other genes on the map]
  120018199: dehydrogenase/reductase SDR family member 11-like isoform X1 [K22970; EC 1.1.1.62, 1.1.1.270]
  120030392: dehydrogenase/reductase SDR family member 11 isoform X1 [K22970; EC 1.1.1.62, 1.1.1.270]
  120057046: dehydrogenase/reductase SDR family member 11-like [K22970; EC 1.1.1.62, 1.1.1.270]

[Compounds on the reference map, across all species]
Cholesterol; Androstenedione; Progesterone; Estrone; Androsterone; Testosterone; 5alpha-Androstane-3,17-dione; Cortisol; Cortisone; Estradiol-17beta; 18-Hydroxycorticosterone; 17alpha-Hydroxyprogesterone; Dehydroepiandrosterone; Aldosterone; Pregnenolone; Corticosterone; 4-Methylpentanal; Estradiol-17alpha; Estrone 3-sulfate; 11-Deoxycorticosterone; 5alpha-Pregnane-3,20-dione; 11alpha-Hydroxyprogesterone; 5beta-Androstane-3,17-dione; Androstan-3alpha,17beta-diol; Dihydrotestosterone; 6beta-Hydroxy-17beta-estradiol; 20alpha-Hydroxy-4-pregnen-3-one; Androstenediol; Etiocholanolone; 17alpha,20alpha-Dihydroxypregn-4-en-3-one; Dehydroepiandrosterone sulfate; Testololactone; 17alpha-Hydroxypregnenolone; 16alpha-Hydroxydehydroepiandrosterone; 16alpha-Hydroxyandrost-4-ene-3,17-dione; Estriol; 11beta-Hydroxyandrost-4-ene-3,17-dione; Adrenosterone; 19-Hydroxyandrost-4-ene-3,17-dione; 7alpha-Hydroxytestosterone; 5beta-Dihydrotestosterone; 19-Hydroxytestosterone; 19-Oxotestosterone; 7alpha-Hydroxyandrost-4-ene-3,17-dione; 19-Oxoandrost-4-ene-3,17-dione; 2-Hydroxyestrone; 2-Methoxyestrone; 16alpha-Hydroxyestrone; 2-Hydroxyestradiol; 2-Methoxy-17beta-estradiol; 17alpha,21-Dihydroxy-5beta-pregnane-3,11,20-trione; Tetrahydrocortisone; Dihydrocortisol; Urocortisol; 11beta,21-Dihydroxy-3,20-oxo-5beta-pregnan-18-al; 3alpha,11beta,21-Trihydroxy-20-oxo-5beta-pregnan-18-al; 11beta,21-Dihydroxy-5beta-pregnane-3,20-dione; Tetrahydrocorticosterone; 21-Hydroxy-5beta-pregnane-3,11,20-trione; 3alpha,21-Dihydroxy-5beta-pregnane-11,20-dione; 5beta-Pregnane-3,20-dione; Pregnanolone; Cortolone; Cortol; 3alpha,20alpha,21-Trihydroxy-5beta-pregnan-11-one; Pregnanediol; 21-Hydroxypregnenolone; 17alpha,21-Dihydroxypregnenolone; 11-Deoxycortisol; 11beta,17alpha,21-Trihydroxypregnenolone; 11-Dehydrocorticosterone; 21-Deoxycortisol; 11beta-Hydroxyprogesterone; 17alpha,20alpha-Dihydroxycholesterol; 20alpha-Hydroxycholesterol; 20alpha,22beta-Dihydroxycholesterol; 22(R)-Hydroxycholesterol; Estradiol-17beta 3-glucuronide; 16-Glucuronide-estriol; Estradiol-17beta 3-sulfate; 2-Methoxyestrone 3-sulfate; 2-Methoxyestradiol-17beta 3-sulfate; 2-Methoxy-estradiol-17beta 3-glucuronide; 2-Methoxyestrone 3-glucuronide; Estrone glucuronide; Testosterone glucuronide; Androsterone glucuronide; Etiocholan-3alpha-ol-17-one 3-glucuronide; Allopregnanolone; Allotetrahydrodeoxycorticosterone; 7alpha-Hydroxypregnenolone; Aldosterone hemiacetal; 5alpha-Dihydrodeoxycorticosterone; 5alpha-Pregnan-20alpha-ol-3-one; 5alpha-Pregnane-3alpha,20alpha-diol; Cholesterol sulfate; 3beta-Hydroxypregn-5-en-20-one sulfate; 7alpha-Hydroxydehydroepiandrosterone; 11beta,17beta-Dihydroxy-4-androsten-3-one; 5alpha-Pregnan-17alpha-ol-3,20-dione; 5alpha-Pregnane-3alpha,17alpha-diol-20-one

[Modules complete in this genome]
  Steroid hormone biosynthesis, cholesterol => pregnenolone => progesterone (M00107)
  C21-Steroid hormone biosynthesis, progesterone => cortisol/cortisone (M00109)
  C19/C18-Steroid hormone biosynthesis, pregnenolone => androstenedione => estrone (M00110)
  C19-Steroid hormone biosynthesis, pregnenolone => testosterone => dihydrotestosterone (M00976)

[Related pathways]
  Steroid biosynthesis
